Organism: Fragaria vesca
Source: MapMan bin assignment (PLAZA 5.0)

Complex/Cyclosome (APC/C)-dependent ubiquitination (25):
FvH4_1g05910, FvH4_1g13080, FvH4_1g24920, FvH4_2g11955, FvH4_2g12020, FvH4_3g04050, FvH4_3g18210, FvH4_3g28320, FvH4_3g36584, FvH4_4g17530, FvH4_5g01220, FvH4_5g16310, FvH4_5g29350, FvH4_5g29620, FvH4_6g08560, FvH4_6g11620, FvH4_6g18600, FvH4_6g21090, FvH4_6g38720, FvH4_6g43400, FvH4_7g19780, FvH4_7g22780, FvH4_7g24630, FvH4_7g27940, FvH4_7g33570

MapMan bin: Cell cycle organisation > mitosis and meiosis > metaphase to anaphase transition
Identifier: 13.3.3
Parent bin: Cell cycle organisation > mitosis and meiosis
Child terms with annotated genes: Cell cycle organisation > mitosis and meiosis > metaphase to anaphase transition > Anaphase-Promoting Complex/Cyclosome (APC/C)-dependent ubiquitination (25)
